Organism: Desulfobacca acetoxidans DSM 11109, genome GCF_000195295.1 (Thermodesulfobacteriota); 10 of 11 orthologous groups of one pathway present.

- PrsA, Phosphoribosylpyrophosphate synthetase (COG0462; EC 2.7.6.1): DESAC_RS06370 (WP_013706250.1, 311 aa), DESAC_RS09270 (WP_013706806.1, 316 aa)
  D-ribose 5-phosphate + ATP = 5-phospho-alpha-D-ribose 1-diphosphate + AMP + H(+)
- HisG, ATP phosphoribosyltransferase (COG0040; EC 2.4.2.17): DESAC_RS07825 (WP_258164909.1, 291 aa)
  1-(5-phospho-beta-D-ribosyl)-ATP + diphosphate = 5-phospho-alpha-D-ribose 1-diphosphate + ATP
- HisI1, Phosphoribosyl-AMP cyclohydrolase (COG0139; EC 3.5.4.19): DESAC_RS07820 (WP_013706535.1, 125 aa)
  1-(5-phospho-beta-D-ribosyl)-5'-AMP + H2O = 1-(5-phospho-beta-D-ribosyl)-5-[(5-phospho-beta-D-ribosylamino)methylideneamino]imidazole-4-carboxamide
- HisA, Phosphoribosylformimino-5-aminoimidazole carboxamide ribonucleotide (ProFAR) isomerase (COG0106; EC 5.3.1.16): DESAC_RS11255 (WP_013707195.1, 245 aa)
  1-(5-phospho-beta-D-ribosyl)-5-[(5-phospho-beta-D-ribosylamino)methylideneamino]imidazole-4-carboxamide = 5-[(5-phospho-1-deoxy-D-ribulos-1-ylimino)methylamino]-1-(5-phospho-beta-D-ribosyl)imidazole-4-carboxamide
- HisF, Imidazole glycerol-phosphate, synthase subunit (COG0107; EC 4.3.2.10): DESAC_RS01435 (WP_013705296.1, 259 aa), DESAC_RS09400 (WP_041283905.1, 252 aa), DESAC_RS12530 (WP_013707444.1, 254 aa)
  5-[(5-phospho-1-deoxy-D-ribulos-1-ylimino)methylamino]-1-(5-phospho-beta-D-ribosyl)imidazole-4-carboxamide + L-glutamine = D-erythro-1-(imidazol-4-yl)glycerol 3-phosphate + 5-amino-1-(5-phospho-beta-D-ribosyl)imidazole-4-carboxamide + L-glutamate + H(+)
- HisH, Imidazole glycerol-phosphate synthase, glutamine amidotransferase subunit (COG0118; EC 4.3.2.10): DESAC_RS01430 (WP_041283727.1, 212 aa), DESAC_RS09395 (WP_013706830.1, 234 aa)
  5-[(5-phospho-1-deoxy-D-ribulos-1-ylimino)methylamino]-1-(5-phospho-beta-D-ribosyl)imidazole-4-carboxamide + L-glutamine = D-erythro-1-(imidazol-4-yl)glycerol 3-phosphate + 5-amino-1-(5-phospho-beta-D-ribosyl)imidazole-4-carboxamide + L-glutamate + H(+)
- HisB2, Imidazole glycerol-phosphate dehydratase (COG0131; EC 4.2.1.19): DESAC_RS14005 (WP_013707722.1, 194 aa)
  D-erythro-1-(imidazol-4-yl)glycerol 3-phosphate = 3-(imidazol-4-yl)-2-oxopropyl phosphate + H2O
- HisB1/GmhB, Histidinol phosphatase, HAD superfamily (COG0241; EC 3.1.3.15): DESAC_RS04705 (WP_013705932.1, 186 aa)
  L-histidinol phosphate + H2O = L-histidinol + phosphate
- HIS2, Histidinol phosphatase, PHP family (COG1387; EC 3.1.3.15): DESAC_RS04255 (WP_013705847.1, 220 aa), DESAC_RS12855 (WP_013707508.1, 577 aa)
  L-histidinol phosphate + H2O = L-histidinol + phosphate
- HisD, Histidinol dehydrogenase (COG0141; EC 1.1.1.23): DESAC_RS07050 (WP_013706383.1, 433 aa)
  L-histidinol + 2 NAD(+) + H2O = L-histidine + 2 NADH + 3 H(+)
Not found in this genome: HisI2 (COG0140)

Pathway or system: Histidine biosynthesis.
